Organism: Setaria italica
Source: MapMan bin assignment (PLAZA 5.0)

Genes assigned to this bin (2):
- Seita.2G134600
- Seita.7G195300

MapMan bin: Coenzyme metabolism > FMN/FAD biosynthesis > pyrimidine phosphatase (PyrP)
Identifier: 7.10.6
Parent bin: Coenzyme metabolism > FMN/FAD biosynthesis
